Glutathione biosynthesis in Vibrio algicola

Class: Sulfur metabolism. Proteins placed by automatic annotation (unreviewed entries).

Sub-pathway: glutathione from L-cysteine and L-glutamate
Step 1 of 2: glutamate--cysteine ligase (EC 6.3.2.2). Genes: gshA (GFB47_08360, A0A5Q0TFF0)
  L-cysteine + L-glutamate + ATP = gamma-L-glutamyl-L-cysteine + ADP + phosphate + H(+) [RHEA:13285]
Step 2 of 2: glutathione synthase (EC 6.3.2.3). Genes: gshB (GFB47_02365, A0A5Q0TB44)
  gamma-L-glutamyl-L-cysteine + glycine + ATP = glutathione + ADP + phosphate + H(+) [RHEA:13557]
